A KEGG organism pathway
Organism: Prosthecochloris aestuarii (Prokaryotes > Bacteria > Chlorobiota > Prosthecochloris)
Derived from the reference map by orthology, which does not show that the pathway is active here.

Reaction sequence 1 (genes listed for only part of it):
1. Geranylgeranyl diphosphate => Prephytoene diphosphate. 2 Geranylgeranyl diphosphate <=> Diphosphate + Prephytoene diphosphate (R02065, EC 2.5.1.32). Catalysed by 15-cis-phytoene synthase: Paes_1507.
2. Prephytoene diphosphate => 15-cis-Phytoene. Prephytoene diphosphate <=> Diphosphate + 15-cis-Phytoene (R04218, EC 2.5.1.32). Catalysed by 15-cis-phytoene synthase: Paes_1507.
3. 15-cis-Phytoene => 15,9'-dicis-Phytofluene. 15-cis-Phytoene + Plastoquinone <=> 15,9'-dicis-Phytofluene + Plastoquinol (R09653, EC 1.3.5.5). Catalysed by 15-cis-phytoene desaturase: Paes_0884.
4. 15,9'-dicis-Phytofluene => 9,15,9'-tricis-zeta-Carotene. 15,9'-dicis-Phytofluene + Plastoquinone <=> 9,15,9'-tricis-zeta-Carotene + Plastoquinol (R09654, EC 1.3.5.5). Catalysed by 15-cis-phytoene desaturase: Paes_0884.
5. 9,15,9'-tricis-zeta-Carotene => 9,9'-dicis-zeta-Carotene. Reaction R09655. No gene is listed for this step.
6. 9,9'-dicis-zeta-Carotene => 7,9,9'-tricis-Neurosporene. 9,9'-dicis-zeta-Carotene + Quinone <=> 7,9,9'-tricis-Neurosporene + Hydroquinone (R09656, EC 1.3.5.6). Catalysed by zeta-carotene desaturase: Paes_1524.
7. 7,9,9'-tricis-Neurosporene => 7,9,7',9'-tetracis-Lycopene. 7,9,9'-tricis-Neurosporene + Quinone <=> 7,9,7',9'-tetracis-Lycopene + Hydroquinone (R09658, EC 1.3.5.6). Catalysed by zeta-carotene desaturase: Paes_1524.
8. 7,9,7',9'-tetracis-Lycopene <=> Lycopene (R07512, EC 5.2.1.13). Catalysed by prolycopene isomerase: Paes_0760.
9. From the product of step 2: 15-cis-Phytoene => all-trans-Phytofluene. Reaction R09692. No gene is listed for this step.
10. all-trans-Phytofluene => all-trans-zeta-Carotene. all-trans-Phytofluene + Acceptor <=> all-trans-zeta-Carotene + Reduced acceptor (R04787, EC 1.3.5.5). Catalysed by 15-cis-phytoene desaturase: Paes_0884.
11. all-trans-zeta-Carotene => all-trans-Neurosporene. all-trans-zeta-Carotene + Reduced acceptor + Oxygen <=> all-trans-Neurosporene + 2 H2O + Acceptor (R04798, EC 1.3.5.6). Catalysed by zeta-carotene desaturase: Paes_1524.
12. all-trans-Neurosporene => Lycopene. all-trans-Neurosporene + Reduced acceptor + Oxygen <=> Lycopene + Acceptor + 2 H2O (R04800, EC 1.3.5.6). Catalysed by zeta-carotene desaturase: Paes_1524.

Reaction sequence 2 (genes listed for only part of it):
1. Lycopene <=> gamma-Carotene (R05341, EC 5.5.1.19). Catalysed by lycopene cyclase CruA: Paes_0426.
2. gamma-Carotene <=> beta-Carotene (R03824, EC 5.5.1.19). Catalysed by lycopene cyclase CruA: Paes_0426.
3. beta-Carotene => beta-Cryptoxanthin. Reaction R07558. No gene is listed for this step.
4. beta-Cryptoxanthin => Zeaxanthin. Reaction R07559. No gene is listed for this step.

Further reactions:
  Lycopene => 1-Hydroxy-1,2-dihydrolycopene. Lycopene + H2O <=> 1-Hydroxy-1,2-dihydrolycopene (R07519, EC 4.2.1.131). Catalysed by carotenoid 1,2-hydratase: Paes_1781.
  Anhydrorhodovibrin => Rhodovibrin. Anhydrorhodovibrin + H2O <=> Rhodovibrin (R07522, EC 4.2.1.131). Catalysed by carotenoid 1,2-hydratase: Paes_1781.
  gamma-Carotene => 1'-Hydroxy-gamma-carotene. gamma-Carotene + H2O <=> 1'-Hydroxy-gamma-carotene (R07516, EC 4.2.1.131). Catalysed by carotenoid 1,2-hydratase: Paes_1781.
  Prephytoene diphosphate => 15-cis-Phytoene. Prephytoene diphosphate <=> all-trans-Phytoene + Diphosphate (R07270, EC 2.5.1.32). Catalysed by 15-cis-phytoene synthase: Paes_1507.
  15-cis-Phytoene => all-trans-Phytofluene. all-trans-Phytoene + Acceptor <=> all-trans-Phytofluene + Reduced acceptor (R04786, EC 1.3.5.5). Catalysed by 15-cis-phytoene desaturase: Paes_0884.
  all-trans-Neurosporene => Chloroxanthin. all-trans-Neurosporene + H2O <=> Chloroxanthin (R07532, EC 4.2.1.131). Catalysed by carotenoid 1,2-hydratase: Paes_1781.
  Spheroidene => Hydroxyspheroidene. Spheroidene + H2O <=> Hydroxyspheroidene (R07536, EC 4.2.1.131). Catalysed by carotenoid 1,2-hydratase: Paes_1781.
  Spheroidenone => Hydroxyspheroidenone. Spheroidenone + H2O <=> Hydroxyspheroidenone (R07539, EC 4.2.1.131). Catalysed by carotenoid 1,2-hydratase: Paes_1781.
  3,4-Dihydroanhydrorhodovibrin => 3',4'-Dihydrorhodovibrin. 3,4-Dihydroanhydrorhodovibrin + H2O <=> 3',4'-Dihydrorhodovibrin (R07528, EC 4.2.1.131). Catalysed by carotenoid 1,2-hydratase: Paes_1781.
  gamma-Carotene => Chlorobactene. gamma-Carotene + 2 Acceptor <=> Chlorobactene + 2 Reduced acceptor (R07541, EC 1.3.99.39). Catalysed by carotenoid phi-ring synthase / carotenoid chi-ring synthase: Paes_1698.
  Chlorobactene => Hydroxychlorobactene. Chlorobactene + H2O <=> Hydroxychlorobactene (R07543, EC 4.2.1.131). Catalysed by carotenoid 1,2-hydratase: Paes_1781.
  Hydroxychlorobactene <=> Hydroxychlorobactene glucoside (R07544). Catalysed by chlorobactene glucosyltransferase: Paes_1994.
  Hydroxychlorobactene glucoside <=> Hydroxychlorobactene glucoside ester (R07545). Catalysed by chlorobactene lauroyltransferase: Paes_1369.
  1'-Hydroxy-gamma-carotene <=> 1'-Hydroxy-gamma-carotene glucoside (R07546). Catalysed by chlorobactene glucosyltransferase: Paes_1994.
  1'-Hydroxy-gamma-carotene glucoside <=> 1'-Hydroxy-gamma-carotene glucoside ester (R07547). Catalysed by chlorobactene lauroyltransferase: Paes_1369.
  beta-Carotene => beta-Isorenieratene. beta-Carotene + 2 Acceptor <=> beta-Isorenieratene + 2 Reduced acceptor (R07857, EC 1.3.99.39). Catalysed by carotenoid phi-ring synthase / carotenoid chi-ring synthase: Paes_1698.
  beta-Isorenieratene => Isorenieratene. beta-Isorenieratene + 2 Acceptor <=> Isorenieratene + 2 Reduced acceptor (R07858, EC 1.3.99.39). Catalysed by carotenoid phi-ring synthase / carotenoid chi-ring synthase: Paes_1698.

Compounds on the reference map, across all species:
Geranylgeranyl diphosphate; trans,trans-Farnesyl diphosphate; beta-Carotene; Prephytoene diphosphate; Presqualene diphosphate; all-trans-Phytoene; all-trans-Phytofluene; 15-cis-Phytoene; all-trans-zeta-Carotene; all-trans-Neurosporene; Lycopene; alpha-Carotene; beta-Zeacarotene; gamma-Carotene; Abscisate; Zeaxanthin; Antheraxanthin; Astaxanthin; Canthaxanthin; Capsanthin; Capsorubin; delta-Carotene; Zeinoxanthin; beta-Cryptoxanthin; Echinenone; Lutein; Neoxanthin; Neurosporaxanthin; Torulene; Violaxanthin; Strigol; Phaseic acid; 9'-cis-Neoxanthin; 9-cis-Violaxanthin; Xanthoxin; Xanthoxic acid; Abscisic aldehyde; Abscisic alcohol; 8'-Hydroxyabscisate; 9,9'-dicis-zeta-Carotene; 7,9,7',9'-tetracis-Lycopene; 1'-Hydroxy-gamma-carotene; 1'-Hydroxytorulene; 1'-Hydroxy-gamma-carotene glucoside; 1'-Hydroxy-gamma-carotene glucoside ester; 3,4-Dehydrolycopene; 3,4-Dehydrorhodopin; Anhydrorhodovibrin; Rhodovibrin; Hydroxyspirilloxanthin; Spirilloxanthin; 2-Ketospirilloxanthin; 2,2'-Diketospirilloxanthin; 3,4-Dihydroanhydrorhodovibrin; 3',4'-Dihydrorhodovibrin; 3,4,3',4'-Tetrahydrospirilloxanthin; Chloroxanthin; 3,4-Dihydrospheroidene; Demethylspheroidene; Spheroidene; Hydroxyspheroidene; Spheroidenone; Hydroxyspheroidenone; Chlorobactene; Hydroxychlorobactene; Hydroxychlorobactene glucoside; Hydroxychlorobactene glucoside ester; (2'S)-Deoxymyxol 2'-(2,4-di-O-methyl-alpha-L-fucoside); (3R,2'S)-Myxol 2'-(2,4-di-O-methyl-alpha-L-fucoside); (2'S)-Deoxymyxol 2'-alpha-L-fucoside; (3R,2'S)-Myxol 2'-alpha-L-fucoside; (3S,2'S)-4-Ketomyxol 2'-alpha-L-fucoside; Isorenieratene; 3'-Hydroxyechinenone; 3-Hydroxyechinenone; Phoenicoxanthin; Adonixanthin; Zeaxanthin diglucoside; Abscisic acid glucose ester; Dihydrophaseic acid; alpha-Cryptoxanthin; Thermocryptoxanthin; Thermozeaxanthin; Thermobiszeaxanthin; 4,4'-Diapophytoene; 4,4'-Diaponeurosporene; 4,4'-Diaponeurosporenic acid; Glucosyl-4,4'-diaponeurosporenoate; Staphyloxanthin; Rhodopinal; Rhodopinal glucoside; (2S,2'S)-Oscillol; (2S,2'S)-Oscillol 2,2'-di(alpha-L-fucoside); epsilon-Carotene; R.g.-Keto I; R.g.-Keto III; Thiothece-474; Okenone; Caloxanthin; Nostoxanthin; 7,8-Dihydro-beta-carotene; beta-Isorenieratene; Astaxanthin diester; Strigolactone ABC-rings; 5-Deoxystrigol; 7,9,9'-tricis-Neurosporene; 9,15,9'-tricis-zeta-Carotene; 15,9'-dicis-Phytofluene; 1-Hydroxy-1,2-dihydrolycopene; 4,4'-Diapolycopene; 4,4'-Diapolycopenedial; 4,4'-Diaponeurosporen-4-al; 4'-Apo-beta,psi-caroten-4'-al; 9-cis-beta-Carotene; 9-cis-10'-Apo-beta-carotenal; Carlactone; 4,4'-Diapolycopene-4,4'-dioate; Dihydroisopentenyldehydrorhodopin; Isopentenyldehydrorhodopin; Dihydrobisanhydrobacterioruberin; 1'-Hydroxy-1',2'-dihydro-beta,psi-caroten-4'-one; Bisanhydrobacterioruberin; Monoanhydrobacterioruberin; Bacterioruberin; Sorgomol; (11R)-Carlactonoic acid; (11R)-Methyl carlactonoate; (11R)-Hydroxymethyl carlactonoate

The pathway described above: Carotenoid biosynthesis - Prosthecochloris aestuarii
KEGG pathway paa00906
Class: Metabolism > Metabolism of terpenoids and polyketides

Related pathways:
  Terpenoid backbone biosynthesis
